3,4-dihydroxybenzoate biosynthesis in Azospirillum oryzae

Class: Aromatic compound metabolism. Proteins placed by automatic annotation (unreviewed entries).

Sub-pathway: 3,4-dihydroxybenzoate from 3-dehydroquinate
Step 2 of 2: 3-dehydroshikimate dehydratase (EC 4.2.1.118). Genes: HUE56_08035 (A0A6N1AQV2)
  3-dehydroshikimate = 3,4-dihydroxybenzoate + H2O [RHEA:24848]
